Photosynthesis > calvin cycle > NADPH-dependent malate dehydrogenase (NADP-MDH)
Spirodela polyrhiza, MapMan bin assignment (MapMan store resource 545)

Identifier: 1.2.12
Parent bin: Photosynthesis > calvin cycle

Genes assigned to this bin (1):
- spipo17g0044800
